D-glucarate degradation in Nitratireductor basaltis

Class: Carbohydrate acid metabolism. Proteins placed by automatic annotation (unreviewed entries).

Sub-pathway: 2,5-dioxopentanoate from D-glucarate
Step 2 of 2: 5-dehydro-4-deoxyglucarate dehydratase (EC 4.2.1.41). Genes: EL18_00235 (A0A084U8D4)
  5-dehydro-4-deoxy-D-glucarate + H(+) = 2,5-dioxopentanoate + CO2 + H2O [RHEA:24608]
